Galactose metabolism in Thiohalobacter thiocyanaticus

Class: Carbohydrate metabolism. Proteins placed by automatic annotation (unreviewed entries).

Member: UDP-glucose 4-epimerase (EC 5.1.3.2). Genes: FOKN1_2295 (A0A1Z4VSQ2), galE (D6C00_13570, A0A426QM70)
  UDP-alpha-D-glucose = UDP-alpha-D-galactose [RHEA:22168]
